Lipid metabolism > glycerolipid biosynthesis > phosphatidylcholine > acyl-CoA:lysophosphatidylcholine acyltransferase
Beta vulgaris, MapMan bin assignment (PLAZA 5.0)

Identifier: 5.2.5.6
Parent bin: Lipid metabolism > glycerolipid biosynthesis > phosphatidylcholine

Genes assigned to this bin (1):
- EL10Ac3g05697
